Organism: Sporothrix brasiliensis 5110. Proteins placed by automatic annotation (unreviewed entries).

Sub-pathway: glutathione from L-cysteine and L-glutamate
Step 1 of 2: glutamate--cysteine ligase (EC 6.3.2.2). Genes: SPBR_06695 (A0A0C2IFL0)
  L-cysteine + L-glutamate + ATP = gamma-L-glutamyl-L-cysteine + ADP + phosphate + H(+) [RHEA:13285]
Step 2 of 2: glutathione synthase (EC 6.3.2.3). Genes: SPBR_00489 (A0A0C2FI05)
  gamma-L-glutamyl-L-cysteine + glycine + ATP = glutathione + ADP + phosphate + H(+) [RHEA:13557]

Not placed at a step:
Other members. Genes: SPBR_02763 (A0A0C2J819)

Pathway: glutathione biosynthesis (sulfur metabolism) in Sporothrix brasiliensis 5110.
